Organism: Ferrimonas aestuarii. Proteins placed by automatic annotation (unreviewed entries).

Sub-pathway: phosphatidylethanolamine from CDP-diacylglycerol
Step 2 of 2: phosphatidylserine decarboxylase (EC 4.1.1.65). Genes: psd (FCL42_13700, A0A4U1BNX1)
  a 1,2-diacyl-sn-glycero-3-phospho-L-serine + H(+) = a 1,2-diacyl-sn-glycero-3-phosphoethanolamine + CO2 [RHEA:20828]

Pathway: phosphatidylethanolamine biosynthesis (phospholipid metabolism) in Ferrimonas aestuarii.
